Pathway: Various types of N-glycan biosynthesis - Myotis myotis (greater mouse-eared bat)
KEGG pathway mmyo00513
Organism: Myotis myotis (greater mouse-eared bat) (Eukaryotes > Animals > Mammals > Chiroptera)
Projected from a reference pathway through KEGG orthologs, so not all of it need apply to this organism.
Class: Metabolism > Glycan biosynthesis and metabolism

[Reactions]
(Glc)3 (GlcNAc)2 (Man)9 (PP-Dol)1 + Protein asparagine => Dolichyl diphosphate + (Glc)3 (GlcNAc)2 (Man)9 (Asn)1. Protein asparagine + G00008 <=> Dolichyl diphosphate + G00009 (R05976, EC 2.4.99.18). Catalysed by dolichyl-diphosphooligosaccharide---protein glycosyltransferase subunit 4: OST4 (118669193); dolichyl-diphosphooligosaccharide---protein glycosyltransferase: STT3B (118668258), STT3A (118678154); dolichyl-diphosphooligosaccharide---protein glycosyltransferase subunit 1 (ribophorin I): RPN1 (118663111); dolichyl-diphosphooligosaccharide---protein glycosyltransferase subunit 2 (ribophorin II): RPN2 (118662821); dolichyl-diphosphooligosaccharide---protein glycosyltransferase subunit DAD1/OST2: DAD1 (118679417); dolichyl-diphosphooligosaccharide---protein glycosyltransferase subunit DDOST/WBP1: DDOST (118677739); dolichyl-diphosphooligosaccharide---protein glycosyltransferase subunit MAGT1/TUSC3: TUSC3 (118651113), MAGT1 (118653873); oligosaccharyltransferase complex subunit OSTC: OSTC (118673116), 118673282; transmembrane protein 258: TMEM258 (118649004); dolichyl-diphosphooligosaccharide--protein glycosyltransferase subunit KCP2: 118655001, KRTCAP2 (118673625).
(GlcNAc)2 (Man)9 (Asn)1 => (GlcNAc)2 (Man)8 (Asn)1. H2O + G00011 <=> D-Mannose + G10694 (R06722, EC 3.2.1.209). Catalysed by endoplasmic reticulum Man9GlcNAc2 1,2-alpha-mannosidase: MAN1B1 (118655271).
(GlcNAc)2 (Man)8 (Asn)1 => (GlcNAc)2 (Man)5 (Asn)1. G10694 + 3 H2O <=> G00012 + 3 D-Mannose (R12479, EC 3.2.1.113). Catalysed by mannosyl-oligosaccharide alpha-1,2-mannosidase: MAN1A1 (118660564), MAN1A2 (118673778), MAN1C1 (118675981).
(GlcNAc)2 (Man)5 (Asn)1 => (GlcNAc)3 (Man)5 (Asn)1. UDP-N-acetyl-D-glucosamine + G00012 <=> UDP + G00013 (R05983, EC 2.4.1.101). Catalysed by alpha-1,3-mannosyl-glycoprotein beta-1,2-N-acetylglucosaminyltransferase: MGAT1 (118658177).
(GlcNAc)3 (Man)5 (Asn)1 => (GlcNAc)3 (Man)3 (Asn)1. G00013 + 2 H2O <=> G00014 + 2 alpha-D-Mannose (R05984, EC 3.2.1.114). Catalysed by alpha-mannosidase II: MAN2A1 (118656377), MAN2A2 (118679225).
(GlcNAc)3 (Man)3 (Asn)1 => (GlcNAc)4 (Man)3 (Asn)1. UDP-N-acetyl-D-glucosamine + G00014 <=> UDP + G00015 (R05985, EC 2.4.1.143). Catalysed by alpha-1,6-mannosyl-glycoprotein beta-1,2-N-acetylglucosaminyltransferase: MGAT2 (118674973).
(GlcNAc)4 (Man)3 (Asn)1 => Core fucose. GDP-L-fucose + G00015 <=> GDP + Core fucose (R05988, EC 2.4.1.68). Catalysed by glycoprotein 6-alpha-L-fucosyltransferase: FUT8 (118656591).
Core fucose => (Gal)2 (GlcNAc)4 (LFuc)1 (Man)3 (Asn)1. 2 UDP-D-galactose + Core fucose <=> 2 UDP + G00017 (R05989, EC 2.4.1.38). Catalysed by beta-1,4-galactosyltransferase 1: B4GALT1 (118667396); beta-1,4-galactosyltransferase 2: B4GALT2 (118675840); beta-1,4-galactosyltransferase 3: 118649278, B4GALT3 (118673347).
(GlcNAc)3 (Man)3 (Asn)1 => (GlcNAc)3 (LFuc)1 (Man)3 (Asn)1. GDP-L-fucose + G00014 <=> GDP + G10770 (R09319, EC 2.4.1.68). Catalysed by glycoprotein 6-alpha-L-fucosyltransferase: FUT8.
(Gal)1 (GlcNAc)3 (LFuc)1 (Man)3 (Asn)1 => (Gal)1 (GlcNAc)2 (LFuc)1 (Man)3 (Asn)1. G13057 + H2O <=> N-Acetyl-D-glucosamine + G13058 (R09323, EC 3.2.1.52). Catalysed by hexosaminidase: HEXD (118653053).
UDP-N-acetyl-D-glucosamine + N-Acetyl-D-glucosaminyldiphosphodolichol <=> UDP + N,N'-Chitobiosyldiphosphodolichol (R05970, EC 2.4.1.141). Catalysed by beta-1,4-N-acetylglucosaminyltransferase: ALG13 (118653940); beta-1,4-N-acetylglucosaminyltransferase: ALG14 (118673073).
GDP-D-mannose + N,N'-Chitobiosyldiphosphodolichol <=> GDP + G00003 (R05972, EC 2.4.1.142). Catalysed by beta-1,4-mannosyltransferase: ALG1 (118656164).
GDP-D-mannose + G00003 <=> GDP + G00004 (R05973, EC 2.4.1.132). Catalysed by alpha-1,3/alpha-1,6-mannosyltransferase: ALG2 (118667261).
UDP-N-acetyl-D-glucosamine + G00015 <=> UDP + G00020 (R05987, EC 2.4.1.145). Catalysed by alpha-1,3-mannosylglycoprotein beta-1,4-N-acetylglucosaminyltransferase A/B: MGAT4A (118652456), MGAT4D (118657625), MGAT4B (118658614).
G00005 + GDP-D-mannose <=> G10526 + GDP (R06127, EC 2.4.1.131). Catalysed by alpha-1,2-mannosyltransferase: ALG11 (118650979).
G10526 + GDP-D-mannose <=> G00006 + GDP (R06128, EC 2.4.1.131). Catalysed by alpha-1,2-mannosyltransferase: ALG11.
GDP-D-mannose + G00004 <=> GDP + G00005 (R06238, EC 2.4.1.257). Catalysed by alpha-1,3/alpha-1,6-mannosyltransferase: ALG2.
Dolichyl phosphate D-mannose + G00006 <=> Dolichyl phosphate + G10595 (R06258, EC 2.4.1.258). Catalysed by alpha-1,3-mannosyltransferase: ALG3 (118676800).
Dolichyl phosphate D-mannose + G10596 <=> Dolichyl phosphate + G10597 (R06260, EC 2.4.1.260). Catalysed by alpha-1,6-mannosyltransferase: ALG12 (118657377).
Dolichyl phosphate D-mannose + G10597 <=> Dolichyl phosphate + G00007 (R06261, EC 2.4.1.261). Catalysed by alpha-1,2-mannosyltransferase: ALG9 (118664331).

[Interactions and regulation (reference wiring, genes placed by orthology)]
MAN1B1 is linked to MAN1A1/MAN1A2/MAN1C1 (relation type not given).
MAN1A1/MAN1A2/MAN1C1 is linked to MGAT1 (relation type not given).
MGAT1 is linked to MAN2A1/MAN2A2 (relation type not given).
MAN2A1/MAN2A2 is linked to MGAT2 (relation type not given).

[Other genes on the map]
ST3GAL3 (118675289): CMP-N-acetylneuraminate-beta-1,4-galactoside alpha-2,3-sialyltransferase isoform X1 [K00781; EC 2.4.3.6]
B4GALNT3 (118651139): beta-1,4-N-acetylgalactosaminyltransferase 3 isoform X1 [K09656; EC 2.4.1.244]
B4GALNT4 (118649013): N-acetyl-beta-glucosaminyl-glycoprotein 4-beta-N-acetylgalactosaminyltransferase 1 isoform X1 [K09657; EC 2.4.1.244]
CHST8 (118674859): carbohydrate 4-sulfotransferase 8 [K09672; EC 2.8.2.-]
CHST9 (118663532): carbohydrate 4-sulfotransferase 9 [K09673; EC 2.8.2.-]
HEXB (118657027): beta-hexosaminidase subunit beta isoform X1 [K12373; EC 3.2.1.52]
HEXA (118675445): beta-hexosaminidase subunit alpha isoform X1 [K12373; EC 3.2.1.52]
MGAT4C (118651197): alpha-1,3-mannosyl-glycoprotein 4-beta-N-acetylglucosaminyltransferase C [K13748; EC 2.4.1.201, 2.4.1.145]

[Modules complete in this genome]
N-glycosylation by oligosaccharyltransferase (M00072)
